Malate-aspartate shuttle

Organism: Sus scrofa
Source: Reactome R-SSC-9856872; GO: malate-aspartate shuttle (GO:0043490)

Inferred computationally, by protein orthology, from the curated human pathway; names of forms and residue numbers follow that pathway's proteins.

Parent pathway: Respiratory electron transport

PMID: 33990986, 32916028

Steps in order, forming a cycle whose starting point here is arbitrary:

1. SLC25A12,13 exchange L-Glu and L-Asp
Inputs: L-Asp [mitochondrial matrix] + H+ [cytosol] + L-Glu [cytosol]
Outputs: L-Glu [mitochondrial matrix] + L-Asp [cytosol] + H+ [mitochondrial matrix]
Enzyme or catalyst: SLC25A12,13 [mitochondrial inner membrane], acidic amino acid transmembrane transporter activity
Where:
  L-Asp = L-aspartate(1-)
  L-Glu = L-glutamate(1-)
  SLC25A12,13 = any of SLC25A12:Ca2+, SLC25A13:Ca2+
  SLC25A12:Ca2+ = complex of Ca2+, SLC25A12
  SLC25A13:Ca2+ = complex of Ca2+, SLC25A13
PMID: 11566871, 36967723, 19641205, 32740958, 10369257, 12602510, 35008954, 10642534
Follows, from another pathway: NAALADases hydrolyse NAAG (in Aspartate and asparagine metabolism)
Leads to: step 2, step 5
Leads on, in another pathway, to: H(+) + L-cysteate => CO2 + taurine (in Aspartate and asparagine metabolism)

2. PXLP-K259-GOT1 transaminates 2-OG and L-Asp
Inputs: L-Asp + 2OG
Outputs: OA + L-Glu
Compartment: cytosol
Enzyme or catalyst: PXLP-K259-GOT1 dimer, L-aspartate:2-oxoglutarate transaminase activity (EC 2.6.1.1)
Where:
  2OG = 2-oxoglutarate(2-)
  OA = oxaloacetate(2-)
  PXLP-K259-GOT1 dimer = complex of 2 PXLP-K259-GOT1
  PXLP-K259-GOT1: with N6-pyridoxal phosphate-L-lysine at 259
PMID: 2241899, 30365304
Follows, from another pathway: ASPG hydrolyses L-Asn to L-Asp (in Aspartate and asparagine metabolism); ASPA deacetylates NAASP to acetate and L-aspartate (in Aspartate and asparagine metabolism); Exchange of cytosolic 2-oxoadipate for mitochondrial 2-oxoglutarate (in Lysine catabolism)
Leads to: step 4, step 3, step 1
Leads on, in another pathway, to: ME1 tetramer decarboxylates OA to PYR (in Pyruvate metabolism)

3. MDH1 reduces OA
Inputs: H+ + OA + NADH
Outputs: MAL + NAD
Compartment: cytosol
Enzyme or catalyst: MDH1 dimer, L-malate dehydrogenase (NAD+) activity (active unit: MDH1) (EC 1.1.1.37)
Where:
  MAL = (S)-malate(2-)
  MDH1 dimer = complex of 2 MDH1
PMID: 22971926, 31538237, 2775751, 32916028, 35036692, 3052244, 15565635
Follows, from another pathway: GADPH tetramer dehydrogenates GA3P (in Glycolysis); EHHADH dehydrogenates 3-hydroxyhexacosanoyl-CoA (in Beta-oxidation of very long chain fatty acids); PHGDH tetramer dehydrogenates 3PG (in Serine metabolism)
Leads to: step 6

4. SLC25A18,22 import L-Glu, H+
Inputs: H+ [cytosol] + L-Glu [cytosol]
Outputs: L-Glu [mitochondrial matrix] + H+ [mitochondrial matrix]
Enzyme or catalyst: SLC25A22 [mitochondrial inner membrane], amino acid:proton symporter activity
PMID: 15592994, 11897791, 34679360
Leads to: step 5

5. GOT2 transaminates OA and L-Glu
Inputs: L-Glu + OA
Outputs: L-Asp + 2OG
Compartment: mitochondrial matrix
Enzyme or catalyst: GOT2 dimer, L-aspartate:2-oxoglutarate transaminase activity (EC 2.6.1.1)
Where:
  GOT2 dimer = complex of 2 PXLP-K279-GOT2
  PXLP-K279-GOT2: with N6-pyridoxal phosphate-L-lysine at 279
PMID: 31422819, 4052435, 26902786
Follows, from another pathway: glutamine + H2O => glutamate + NH4+ (GLS) (in Glutamate Neurotransmitter Release Cycle); PC carboxylates PYR to OA (in Gluconeogenesis)
Leads to: step 6, step 1
Leads on, in another pathway, to: Exchange of cytosolic 2-oxoadipate for mitochondrial 2-oxoglutarate (in Lysine catabolism)

6. SLC25A11 exchanges 2-OG and MAL
Inputs: MAL [cytosol] + 2OG [mitochondrial matrix]
Outputs: MAL [mitochondrial matrix] + 2OG [cytosol]
Enzyme or catalyst: SLC25A11 homodimer [mitochondrial inner membrane], oxoglutarate:malate antiporter activity
Where:
  SLC25A11 homodimer = complex of 2 Homologues of SLC25A11
  Homologues of SLC25A11 = any of SLC25A11
PMID: 29431636, 8597574, 25637873, 16920706, 4687397
Leads to: step 2, step 7

7. MDH2 dimer dehydrogenates MAL
Inputs: NAD + MAL
Outputs: OA + NADH + H+
Compartment: mitochondrial matrix
Enzyme or catalyst: MDH2 dimer, L-malate dehydrogenase (NAD+) activity (active unit: MDH2 {palmitoylated-L-cysteine at 138}) (EC 1.1.1.37)
Where:
  MDH2 dimer = complex of 2 MDH2 {palmitoylated-L-cysteine at 138}
PMID: 36139014, 36420423, 35366151, 16740313, 9792106
Leads to: step 5
Leads on, in another pathway, to: OGDH dimer decarboxylates 2-OG (in Succinyl-CoA Biosynthesis); CS acetylates OA to citrate (in Citric acid cycle (TCA cycle)); FAHD1 dimer hydrolyses OA to PYR (in Pyruvate metabolism); NADH enters the respiratory chain at Complex I (in Respiratory electron transport)

Participating genes (8): GOT1, GOT2, MDH1, MDH2, SLC25A11, SLC25A12, SLC25A13, SLC25A22